AMP biosynthesis via de novo pathway in Aeromicrobium marinum DSM 15272

Class: Purine metabolism. Proteins placed by automatic annotation (unreviewed entries).

Sub-pathway: AMP from IMP
Step 1 of 2: adenylosuccinate synthase (EC 6.3.4.4). Genes: purA (HMPREF0063_12819, E2SFL0)
  IMP + L-aspartate + GTP = N(6)-(1,2-dicarboxyethyl)-AMP + GDP + phosphate + 2 H(+) [RHEA:15753]
Step 2 of 2: adenylosuccinate lyase (EC 4.3.2.2). Genes: purB (HMPREF0063_12821, E2SFL2)
  N(6)-(1,2-dicarboxyethyl)-AMP = fumarate + AMP [RHEA:16853]
  (2S)-2-[5-amino-1-(5-phospho-beta-D-ribosyl)imidazole-4-carboxamido]succinate = 5-amino-1-(5-phospho-beta-D-ribosyl)imidazole-4-carboxamide + fumarate [RHEA:23920]
